Organism: Ceratophyllum demersum
Source: MapMan bin assignment (PLAZA 5.0)

Genes assigned to this bin (5):
CDE02G1741, CDE03G0275, CDE04G2771, CDE05G0626, CDE11G1144

MapMan bin: Multi-process regulation > G-protein-dependent signalling > heterotrimeric G-protein complex > non-canonical component alpha (XLG)
Identifier: 27.9.2.2
Parent bin: Multi-process regulation > G-protein-dependent signalling > heterotrimeric G-protein complex
